Phosphatidylethanolamine biosynthesis in Cisticola juncidis

Class: Phospholipid metabolism. Proteins placed by automatic annotation (unreviewed entries).

Other members. Genes: Pisd (CISJUN_R02382, A0A7L1QNN7), Pcyt2 (CISJUN_R05852, A0A7L1QTV4)
